Type III secretion system in Sedimenticola thiotaurini SIP-G1

Genome GCF_001007875.1 (Gammaproteobacteria); 6 of 37 orthologous groups present.

- FlgN, Flagellar biosynthesis/type III secretory pathway chaperone FlgN (COG3418): AAY24_RS07900 (WP_046859220.1, 160 aa)
- MltE, Lytic murein transglycosylase or regulatory protein (may contain LysM/invasin domain), includes type III secretion system proteins IagB/IpgF/YsaH (COG0741): AAY24_RS03580 (WP_046860980.1, 270 aa), AAY24_RS05315 (WP_052761080.1, 199 aa), AAY24_RS07525 (WP_046861116.1, 556 aa), AAY24_RS15545 (WP_052761277.1, 655 aa)
- SctL, Flagellar biosynthesis/Type III secretion system stator protein FliH/YscL/OrgB/HrpE, SctL family (COG1317): AAY24_RS03335 (WP_063370477.1, 232 aa)
- SctN, Flagellar biosynthesis/Type III secretion system ATPase FliI/YscN/InvC/EscN, SctN family (COG1157): AAY24_RS03340 (WP_046858483.1, 448 aa)
- SctQ, Flagellar biosynthesis/Type III secretion system protein FliN/YscQ/SpaO/HrcQ, SctQ family (COG1886): AAY24_RS07320 (WP_046859130.1, 140 aa)
- YlqH, Type III secretion system substrate exporter, FlhB-like (COG2257): AAY24_RS03350 (WP_046858485.1, 100 aa)
Not found in this genome: LcrH (COG6021), LcrQ (COG6030), SctA (COG6009), SctB (COG6010), SctD (COG6011), SctE (COG5613), SctF (COG6012), SctG (COG3126), SctI (COG6013), SctJ (COG4669), SctK (COG6014), SctO (COG6015), SctP (COG6016), SctR (COG4790), SctS (COG4794), SctT (COG4791), SctU (COG4792), SctV (COG4789), SctW (COG6017), SycN (COG6023), TyeA (COG6024), YopE (COG6025), YopH (COG5599), YopM (COG4886), YopP (COG6026), YopR (COG6028), YopT (COG6029), YscB (COG6020), YscE (COG6019), YscG (COG6018), YscX (COG6022)
